tRNA modification in Halalkalibacterium halodurans C-125

Genome GCF_000011145.1 (Bacilli); 38 of 67 orthologous groups present.

- DusA, tRNA-dihydrouridine synthase (COG0042; EC 1.3.1.91): AYT26_RS00535 (WP_010896281.1, 334 aa)
- MiaA, tRNA A37 N6-isopentenylltransferase MiaA (COG0324; EC 2.5.1.75): AYT26_RS11950 (WP_010898520.1, 314 aa)
- MiaB, tRNA A37 methylthiotransferase MiaB (COG0621; EC 2.8.4.3): AYT26_RS07030 (WP_010897516.1, 448 aa), AYT26_RS11980 (WP_010898526.1, 538 aa)
- TsaB, tRNA A37 threonylcarbamoyladenosine modification protein TsaB (COG1214): AYT26_RS02990 (WP_010896723.1, 236 aa)
- TsaC, tRNA A37 threonylcarbamoyladenosine synthetase subunit TsaC/SUA5/YrdC (COG0009; EC 2.7.7.87): AYT26_RS18925 (WP_010899896.1, 348 aa)
- TsaD, tRNA A37 threonylcarbamoyltransferase TsaD (COG0533; EC 2.3.1.234): AYT26_RS03000 (WP_010896725.1, 338 aa)
- TsaE, tRNA A37 threonylcarbamoyladenosine biosynthesis protein TsaE (COG0802): AYT26_RS02985 (WP_010896722.1, 157 aa)
- TcdA, tRNA A37 threonylcarbamoyladenosine dehydratase (COG1179): AYT26_RS06560 (WP_041820415.1, 253 aa)
- TrmB, tRNA G46 N7-methylase TrmB (COG0220; EC 2.1.1.33): AYT26_RS16395 (WP_010899402.1, 220 aa)
- TrmD, tRNA G37 N-methylase TrmD (COG0336; EC 2.1.1.228): AYT26_RS12515 (WP_010898630.1, 246 aa)
- MnmA, tRNA U34 2-thiouridine synthase MnmA/TrmU, contains the PP-loop ATPase domain (COG0482; EC 2.8.1.13): AYT26_RS06590 (WP_010897429.1, 371 aa)
- MnmE, tRNA U34 5-carboxymethylaminomethyl modifying GTPase MnmE/TrmE (COG0486): AYT26_RS20370 (WP_010900186.1, 458 aa)
- MnmG, tRNA U34 5-carboxymethylaminomethyl modifying enzyme MnmG/GidA (COG0445): AYT26_RS20365 (WP_010900185.1, 632 aa)
- PcnB, tRNA nucleotidyltransferase/poly(A) polymerase (COG0617; EC 2.7.7.72): AYT26_RS08675 (WP_010897846.1, 375 aa), AYT26_RS14550 (WP_010899028.1, 427 aa)
- QueA, S-adenosylmethionine:tRNA-ribosyltransferase-isomerase (queuine synthetase) (COG0809; EC 2.4.99.17): AYT26_RS06415 (WP_010897395.1, 347 aa), AYT26_RS11200 (WP_010898367.1, 336 aa)
- QueC, 7-cyano-7-deazaguanine synthase (queuosine biosynthesis) (COG0603; EC 6.3.4.20): AYT26_RS11365 (WP_010898400.1, 223 aa)
- QueD, 6-pyruvoyl-tetrahydropterin synthase (COG0720; EC 4.1.2.50): AYT26_RS11360 (WP_010898399.1, 140 aa)
- QueE, 7-carboxy-7-deazaguanine synthase NrdG/QueE (COG0602; EC:4.3.99.3): AYT26_RS11355 (WP_010898398.1, 236 aa)
- QueFC, NADPH-dependent 7-cyano-7-deazaguanine reductase QueF, C-terminal domain (COG0780; EC 1.7.1.13): AYT26_RS11350 (WP_010898397.1, 165 aa)
- QueG, Epoxyqueuosine reductase QueG (queuosine biosynthesis) (COG1600; EC 1.17.99.6): AYT26_RS05415 (WP_010897190.1, 391 aa)
- SpoU, tRNA G18 (ribose-2'-O)-methylase SpoU (COG0566; EC 2.1.1.34): AYT26_RS00705 (WP_010896296.1, 249 aa), AYT26_RS15655 (WP_010899256.1, 251 aa)
- TadA, tRNA(Arg) A34 adenosine deaminase TadA (COG0590; EC 3.5.4.33): AYT26_RS00180 (WP_010896217.1, 159 aa)
- RluF, tRNA(Tyr)-35 pseudouridylate synthase RluF (COG1187): AYT26_RS08140 (WP_010897739.1, 242 aa), AYT26_RS16460 (WP_010899414.1, 238 aa)
- Tgt, Queuine/archaeosine tRNA-ribosyltransferase (COG0343; EC 2.4.2.29): AYT26_RS06420 (WP_010897396.1, 379 aa)
- TilS, tRNA(Ile)-lysidine synthase TilS/MesJ or tRNA-C32 2-thiocytidine synthase TtcA (COG0037; EC 6.3.4.19;EC 2.8.1.-): AYT26_RS00465 (WP_010896267.1, 462 aa)
- TmcAL, tRNA(Met) C34-N4-acetylcytidine synthase TmcAL (COG1323; EC 6.3.4.-): AYT26_RS13040 (WP_010898736.1, 416 aa)
- Trm4, tRNA-C34 or C48 C5-methylase Trm4/Trm9 (COG0144; EC:2.1.1.229;EC 2.1.1.-): AYT26_RS12655 (WP_010898658.1, 450 aa)
- TrmA, tRNA/tmRNA/rRNA uracil-C5-methylase, TrmA/RlmC/RlmD family (COG2265; EC 2.1.1.35;EC 2.1.1.189;EC 2.1.1.190): AYT26_RS03700 (WP_010896862.1, 458 aa), AYT26_RS04720 (WP_010897070.1, 463 aa)
- TrmFO, Folate-dependent tRNA-U54 methylase TrmFO/GidA (COG1206; EC 2.1.1.74): AYT26_RS12450 (WP_010898619.1, 435 aa)
- Dcm, tRNA-C38 C5-methylase DNMT2/TRDMT1 (COG0270; EC 2.1.1.204): AYT26_RS17595 (WP_010899637.1, 326 aa)
- CmoM, tRNA-U34 5-carboxymethoxyuridine methylase CmoM (COG2227; EC:2.1.1.-): AYT26_RS02295 (WP_010896596.1, 203 aa), AYT26_RS09240 (WP_050768970.1, 251 aa), AYT26_RS10480 (WP_010898218.1, 234 aa)
- TapT, tRNA-U47 aminocarboxypropyltransferase TapT (COG1187; EC:2.5.1.25): AYT26_RS08140 (WP_010897739.1, 242 aa), AYT26_RS16460 (WP_010899414.1, 238 aa)
- TrmK, tRNA-A22 N1-methylase (COG2384; EC 2.1.1.217): AYT26_RS07165 (WP_010897544.1, 235 aa)
- TrmL, tRNA(Leu) C34 or U34 (ribose-2'-O)-methylase TrmL, contains SPOUT domain (COG0219; EC 2.1.1.207): AYT26_RS05430 (WP_010897193.1, 157 aa)
- TrmN6, tRNA1(Val) A37 N6-methylase TrmN6 (COG4123; EC 2.1.1.223): AYT26_RS00275 (WP_010896231.1, 246 aa)
- TrmR, tRNA 5-hydroxyU34 O-methylase TrmR/YrrM (COG4122; EC 2.1.1.-): AYT26_RS06645 (WP_010897440.1, 223 aa), AYT26_RS09355 (WP_010897989.1, 223 aa)
- Trm14, tRNA-G6 N2-methylase Trm14 (COG0116; EC 2.1.1.256): AYT26_RS09075 (WP_010897932.1, 385 aa)
- TruB, tRNA-U55 pseudouridine synthase TruB (COG0130; EC 5.4.99.25): AYT26_RS12170 (WP_010898563.1, 304 aa)
Not found in this genome: MiaE (COG4445), Bud32 (COG3642), Pcc1 (COG2892), Trm11 (COG1041), MnmC (COG4121), CCA1 (COG1746), Cgi121 (COG1617), Gcd14 (COG2519), Pus10 (COG1258), SEN2 (COG1676), SelU (COG2603), Tan1 (COG1818), Thg1 (COG4021), TiaS (COG1571), TmcA (COG1444), Trl1 (COG5324), Trm5 (COG2520), Trm7 (COG0293), TrmJ (COG0565), CmoB (COG0500), TrmO (COG1720), TrmY (COG1901), Trm1 (COG1867), Trm10 (COG2419), TruA (COG0101), TruD (COG0585), Tyw1 (COG0731), Tyw3 (COG1590),  (COG2117)
